Glutamine biosynthesis in Paludibaculum fermentans P105

Genome GCF_015277775.1 (Acidobacteriota); 6 of 6 orthologous groups present.

- GdhA, Glutamate dehydrogenase (COG0334; EC 1.4.1.2;EC 1.4.1.4): IRI77_RS02330 (WP_194450483.1, 429 aa)
  L-glutamate + NAD(+) + H2O = 2-oxoglutarate + NH4(+) + NADH + H(+); L-glutamate + NADP(+) + H2O = 2-oxoglutarate + NH4(+) + NADPH + H(+)
- GlnA, Glutamine synthetase (COG0174; EC 6.3.1.2): IRI77_RS29090 (WP_194448476.1, 469 aa), IRI77_RS29095 (WP_194448477.1, 476 aa)
  L-glutamate + NH4(+) + ATP = L-glutamine + ADP + phosphate + H(+)
- GltB1, Glutamate synthase domain 1 (COG0067; EC 1.4.1.13): IRI77_RS20545 (WP_194446897.1, 1531 aa)
  2 L-glutamate + NADP(+) = L-glutamine + 2-oxoglutarate + NADPH + H(+)
- GltB2, Glutamate synthase domain 2 (COG0069; EC 1.4.1.13): IRI77_RS20545 (WP_194446897.1, 1531 aa)
  2 L-glutamate + NADP(+) = L-glutamine + 2-oxoglutarate + NADPH + H(+)
- GltB3, Glutamate synthase domain 3 (COG0070; EC 1.4.1.13): IRI77_RS20545 (WP_194446897.1, 1531 aa)
  2 L-glutamate + NADP(+) = L-glutamine + 2-oxoglutarate + NADPH + H(+)
- GltD, NADPH-dependent glutamate synthase small chain (COG0493; EC 1.4.1.13): IRI77_RS00350 (WP_194450112.1, 880 aa), IRI77_RS00845 (WP_194450204.1, 1051 aa), IRI77_RS02375 (WP_228486808.1, 452 aa), IRI77_RS15560 (WP_194452960.1, 644 aa), IRI77_RS20540 (WP_194446896.1, 468 aa), IRI77_RS30655 (WP_194448762.1, 1163 aa)
  2 L-glutamate + NADP(+) = L-glutamine + 2-oxoglutarate + NADPH + H(+)
